A KEGG organism pathway
Organism: Phalaenopsis equestris (Eukaryotes > Plants > Monocots > Orchid family)
Genes are placed on KEGG's reference pathway by orthology. The organism may not use every step.

## Reaction sequence 1 (genes listed for only part of it)
1) D-Galactose <=> alpha-D-Galactose (R10619, EC 5.1.3.3). Catalysed by aldose 1-epimerase: 110022484, 110025040, 110031033.
2) alpha-D-Galactose => alpha-D-Galactose 1-phosphate. Reaction R01092. No gene is listed for this step.
3) alpha-D-Galactose 1-phosphate + UDP-glucose <=> UDP-alpha-D-galactose + D-Glucose 1-phosphate. UDP-glucose + alpha-D-Galactose 1-phosphate <=> D-Glucose 1-phosphate + UDP-alpha-D-galactose (R00955, EC 2.7.7.12). Catalysed by UDPglucose--hexose-1-phosphate uridylyltransferase: 110024590.
4) UDP-alpha-D-galactose <=> UDP-glucose. UDP-glucose <=> UDP-alpha-D-galactose (R00291, EC 5.1.3.2). Catalysed by UDP-glucose 4-epimerase: 110022233, 110023019, 110027057, 110031226.

## Further reactions
* D-Tagatose 6-phosphate <=> D-Tagatose 1,6-bisphosphate. D-Tagatose 6-phosphate + ATP <=> D-Tagatose 1,6-bisphosphate + ADP (R03236, EC 2.7.1.11). Catalysed by 6-phosphofructokinase 1: 110023658, 110026975, 110029038, 110029954, 110038928.
* D-Tagatose 6-phosphate <=> D-Tagatose 1,6-bisphosphate. CTP + D-Tagatose 6-phosphate <=> CDP + D-Tagatose 1,6-bisphosphate (R03237, EC 2.7.1.11). Catalysed by 6-phosphofructokinase 1: 110023658, 110026975, 110029038, 110029954, 110038928.
* D-Tagatose 6-phosphate <=> D-Tagatose 1,6-bisphosphate. UTP + D-Tagatose 6-phosphate <=> UDP + D-Tagatose 1,6-bisphosphate (R03238, EC 2.7.1.11). Catalysed by 6-phosphofructokinase 1: 110023658, 110026975, 110029038, 110029954, 110038928.
* D-Tagatose 6-phosphate <=> D-Tagatose 1,6-bisphosphate. ITP + D-Tagatose 6-phosphate <=> IDP + D-Tagatose 1,6-bisphosphate (R03239, EC 2.7.1.11). Catalysed by 6-phosphofructokinase 1: 110023658, 110026975, 110029038, 110029954, 110038928.
* alpha-D-Galactose 1-phosphate <=> UDP-alpha-D-galactose. UTP + alpha-D-Galactose 1-phosphate <=> Diphosphate + UDP-alpha-D-galactose (R00502, EC 2.7.7.64). Catalysed by UDP-sugar pyrophosphorylase: 110033390.
* Lactose => alpha-D-Glucose + D-Galactose. Lactose + H2O <=> alpha-D-Glucose + D-Galactose (R01678, EC 3.2.1.23). Catalysed by beta-galactosidase: 110023894; beta-galactosidase: 110025203.
* alpha-D-Glucose <=> alpha-D-Glucose 6-phosphate. ATP + alpha-D-Glucose <=> ADP + alpha-D-Glucose 6-phosphate (R01786, EC 2.7.1.1). Catalysed by hexokinase: 110018343, 110021152, 110034018.
* Galactan => D-Galactose. Galactan + H2O <=> D-Galactose + Galactan (R01105, EC 3.2.1.23). Catalysed by beta-galactosidase: 110023894.
* UDP-alpha-D-galactose => alpha-D-Galactosyl-(1->3)-1D-myo-inositol. UDP-alpha-D-galactose + myo-Inositol <=> UDP + alpha-D-Galactosyl-(1->3)-1D-myo-inositol (R01192, EC 2.4.1.123). Catalysed by inositol 3-alpha-galactosyltransferase: 110030123.
* alpha-D-Galactosyl-(1->3)-1D-myo-inositol <=> D-Galactose + myo-Inositol. alpha-D-Galactosyl-(1->3)-1D-myo-inositol + H2O <=> myo-Inositol + D-Galactose (R01194, EC 3.2.1.22). Catalysed by alpha-galactosidase: 110017818, 110021241, 110021966.
* Sucrose + alpha-D-Galactosyl-(1->3)-1D-myo-inositol => Raffinose. alpha-D-Galactosyl-(1->3)-1D-myo-inositol + Sucrose <=> myo-Inositol + Raffinose (R02411, EC 2.4.1.82). Catalysed by raffinose synthase: 110024075, 110035212, 110039017.
* Raffinose => Sucrose. Raffinose + H2O <=> D-Galactose + Sucrose (R01103, EC 3.2.1.22). Catalysed by alpha-galactosidase: 110017818, 110021241, 110021966.
* Sucrose => D-Glucose + D-Fructose. Sucrose + H2O <=> D-Fructose + D-Glucose (R00801, EC 3.2.1.20, 3.2.1.26). Catalysed by alpha-glucosidase: 110038456; beta-fructofuranosidase: 110025305, 110034046; beta-fructofuranosidase: 110020051, 110028885, 110030271, 110037681, 110038611.
* Raffinose => Melibiose. Raffinose + H2O <=> Melibiose + D-Fructose (R02410, EC 3.2.1.26). Catalysed by beta-fructofuranosidase: 110025305, 110034046; beta-fructofuranosidase: 110020051, 110028885, 110030271, 110037681, 110038611.
* Melibiose => D-Galactose + D-Glucose. Melibiose + H2O <=> D-Galactose + D-Glucose (R01101, EC 3.2.1.22). Catalysed by alpha-galactosidase: 110017818, 110021241, 110021966.
* Stachyose => D-Galactose + Raffinose. Stachyose + H2O <=> Raffinose + D-Galactose (R03634, EC 3.2.1.22). Catalysed by alpha-galactosidase: 110017818, 110021241, 110021966.
* Stachyose => D-Gal alpha 1->6D-Gal alpha 1->6D-Glucose. Stachyose + H2O <=> D-Gal alpha 1->6D-Gal alpha 1->6D-Glucose + D-Fructose (R03635, EC 3.2.1.26). Catalysed by beta-fructofuranosidase: 110025305, 110034046; beta-fructofuranosidase: 110020051, 110028885, 110030271, 110037681, 110038611.
* D-Gal alpha 1->6D-Gal alpha 1->6D-Glucose => Melibiose + D-Galactose. D-Gal alpha 1->6D-Gal alpha 1->6D-Glucose + H2O <=> D-Galactose + Melibiose (R05549, EC 3.2.1.22). Catalysed by alpha-galactosidase: 110017818, 110021241, 110021966.
* D-Glucose 1-phosphate <=> UDP-glucose. UTP + D-Glucose 1-phosphate <=> Diphosphate + UDP-glucose (R00289, EC 2.7.7.64, 2.7.7.9). Catalysed by UTP--glucose-1-phosphate uridylyltransferase: 110036747; UDP-sugar pyrophosphorylase: 110033390.
* D-Glucose 1-phosphate <=> alpha-D-Glucose 6-phosphate (R00959, EC 5.4.2.2). Catalysed by phosphoglucomutase: 110026286, 110028533.
* 3-beta-D-Galactosyl-sn-glycerol <=> Glycerol + D-Galactose. 3-beta-D-Galactosyl-sn-glycerol + H2O <=> D-Galactose + Glycerol (R01104, EC 3.2.1.22). Catalysed by alpha-galactosidase: 110017818, 110021241, 110021966.
* Epimelibiose <=> D-Mannose + D-Galactose. Epimelibiose + H2O <=> D-Mannose + D-Galactose (R01329, EC 3.2.1.22). Catalysed by alpha-galactosidase: 110017818, 110021241, 110021966.
* Melibiitol <=> D-Sorbitol + D-Galactose. Melibiitol + H2O <=> D-Sorbitol + D-Galactose (R02926, EC 3.2.1.22). Catalysed by alpha-galactosidase: 110017818, 110021241, 110021966.

Name of this pathway: Galactose metabolism - Phalaenopsis equestris
KEGG pathway peq00052
Class: Metabolism > Carbohydrate metabolism
